Organism: Candidatus Thiodiazotropha endolucinida. Proteins placed by automatic annotation (unreviewed entries).

Other members. Genes: patA (CODIS_41920, A0A7Z0VHZ9)

Pathway: alginate biosynthesis (glycan biosynthesis) in Candidatus Thiodiazotropha endolucinida.
